MapMan bin: Amino acid metabolism > biosynthesis > aspartate family > aspartate-derived amino acids > lysine > diaminopimelate epimerase
Species: Tarenaya hassleriana
Database: MapMan bin assignment (PLAZA 5.0)
Identifier: 4.1.2.2.3.4
Parent bin: Amino acid metabolism > biosynthesis > aspartate family > aspartate-derived amino acids > lysine

Genes assigned to this bin (1):
- THA.LOC104806587
